Carbohydrate metabolism > starch metabolism > granule initiation > initiation factor (MFP1)
Hordeum vulgare, MapMan bin assignment (PLAZA 5.0)

Identifier: 3.2.1.4
Parent bin: Carbohydrate metabolism > starch metabolism > granule initiation

Genes assigned to this bin (2):
- Horvu_MOREX_1H01G176000
- Horvu_MOREX_3H01G138900
